Solute transport > carrier-mediated transport > BART superfamily > BASS family > 2-keto acid transporter (BAT)
Daucus carota, MapMan bin assignment (PLAZA 5.0)

Identifier: 24.2.5.1.1
Parent bin: Solute transport > carrier-mediated transport > BART superfamily > BASS family

Genes assigned to this bin (5):
DCAR_006674, DCAR_006793, DCAR_012694, DCAR_017587, DCAR_020847
